Organism: Candidatus Tremblayella princeps. Proteins placed by automatic annotation (unreviewed entries).

Sub-pathway: L-isoleucine from 2-oxobutanoate
Step 2 of 4: ketol-acid reductoisomerase (NADP(+)) (EC 1.1.1.86); ketol-acid reductoisomerase [NAD(P)(+)] (EC 1.1.1.383). Genes: ilvC (PLON_TP00052, A0A143WN56)
  (2R)-2,3-dihydroxy-3-methylbutanoate + NADP(+) = (2S)-2-acetolactate + NADPH + H(+) [RHEA:22068]
  (2R,3R)-2,3-dihydroxy-3-methylpentanoate + NADP(+) = (S)-2-ethyl-2-hydroxy-3-oxobutanoate + NADPH + H(+) [RHEA:13493]
Step 3 of 4: dihydroxy-acid dehydratase (EC 4.2.1.9). Genes: ilvD (PLON_TP00035, A0A143WMU6)
  (2R)-2,3-dihydroxy-3-methylbutanoate = 3-methyl-2-oxobutanoate + H2O [RHEA:24809]
  (2R,3R)-2,3-dihydroxy-3-methylpentanoate = (S)-3-methyl-2-oxopentanoate + H2O [RHEA:27694]

Pathway: L-isoleucine biosynthesis (amino-acid biosynthesis) in Candidatus Tremblayella princeps.
